Protein lipoylation via endogenous pathway in Maribellus comscasis

Class: Protein modification. Proteins placed by automatic annotation (unreviewed entries).

Sub-pathway: protein N(6)-(lipoyl)lysine from octanoyl-[acyl-carrier-protein]
Step 1 of 2: lipoyl(octanoyl) transferase (EC 2.3.1.181). Genes: lipB (GM418_09610, A0A6I6JXN8)
  octanoyl-[ACP] + L-lysyl-[protein] = N(6)-octanoyl-L-lysyl-[protein] + holo-[ACP] + H(+) [RHEA:17665]
Step 2 of 2: lipoyl synthase (EC 2.8.1.8). Genes: lipA (GM418_09605, A0A6I6JUR9)
  [[Fe-S] cluster scaffold protein carrying a second [4Fe-4S](2+) cluster] + N(6)-octanoyl-L-lysyl-[protein] + 2 oxidized [2Fe-2S]-[ferredoxin] + 2 S-adenosyl-L-methionine + 4 H(+) = [[Fe-S] cluster scaffold protein] + N(6)-[(R)-dihydrolipoyl]-L-lysyl-[protein] + 4 Fe(3+) + 2 hydrogen sulfide + 2 5'-deoxyadenosine + 2 L-methionine + 2 reduced [2Fe-2S]-[ferredoxin] [RHEA:16585]
